Regulon: Prupe.4G171100 targets
Species: Prunus persica
Database: PlantRegMap
Method: promoter scan with the factor's binding motif, no further support

Genes with the motif in their promoter (858):
Prupe.1G011200 Prupe.1G012400 Prupe.1G013200 Prupe.1G014100 Prupe.1G014400 Prupe.1G021500 Prupe.1G021600 Prupe.1G021700 Prupe.1G027500 Prupe.1G036200 Prupe.1G038500 Prupe.1G041500 Prupe.1G047800 Prupe.1G050900 Prupe.1G061900 Prupe.1G067100 Prupe.1G073200 Prupe.1G074900 Prupe.1G078200 Prupe.1G084500 Prupe.1G087500 Prupe.1G089100 Prupe.1G095400 Prupe.1G098900 Prupe.1G100700
Prupe.1G101700 Prupe.1G103600 Prupe.1G104700 Prupe.1G104800 Prupe.1G105800 Prupe.1G112500 Prupe.1G113500 Prupe.1G115600 Prupe.1G120000 Prupe.1G137100 Prupe.1G140600 Prupe.1G148500 Prupe.1G148900 Prupe.1G150200 Prupe.1G150800 Prupe.1G151200 Prupe.1G153200 Prupe.1G156300 Prupe.1G157100 Prupe.1G161600 Prupe.1G164200 Prupe.1G184300 Prupe.1G190800 Prupe.1G196700 Prupe.1G198900
Prupe.1G202900 Prupe.1G208300 Prupe.1G214600 Prupe.1G219000 Prupe.1G222100 Prupe.1G226000 Prupe.1G232000 Prupe.1G237700 Prupe.1G237800 Prupe.1G238300 Prupe.1G239900 Prupe.1G241700 Prupe.1G243100 Prupe.1G245000 Prupe.1G245900 Prupe.1G246100 Prupe.1G248500 Prupe.1G251900 Prupe.1G252400 Prupe.1G253000 Prupe.1G256400 Prupe.1G256700 Prupe.1G258100 Prupe.1G258500 Prupe.1G263200
Prupe.1G264000 Prupe.1G271600 Prupe.1G272100 Prupe.1G277700 Prupe.1G278600 Prupe.1G286400 Prupe.1G291400 Prupe.1G296700 Prupe.1G296900 Prupe.1G297000 Prupe.1G299400 Prupe.1G305900 Prupe.1G309800 Prupe.1G310900 Prupe.1G316000 Prupe.1G317400 Prupe.1G322600 Prupe.1G324500 Prupe.1G328400 Prupe.1G329300 Prupe.1G331000 Prupe.1G332100 Prupe.1G332200 Prupe.1G334100 Prupe.1G334200
Prupe.1G341100 Prupe.1G343400 Prupe.1G346700 Prupe.1G355500 Prupe.1G359000 Prupe.1G365300 Prupe.1G368200 Prupe.1G370600 Prupe.1G378000 Prupe.1G379100 Prupe.1G379900 Prupe.1G384800 Prupe.1G385400 Prupe.1G385600 Prupe.1G388700 Prupe.1G390300 Prupe.1G390400 Prupe.1G390600 Prupe.1G392500 Prupe.1G393600 Prupe.1G394900 Prupe.1G398900 Prupe.1G401800 Prupe.1G406800 Prupe.1G407600
Prupe.1G407700 Prupe.1G408800 Prupe.1G409900 Prupe.1G411500 Prupe.1G412400 Prupe.1G413400 Prupe.1G415000 Prupe.1G415300 Prupe.1G418500 Prupe.1G424300 Prupe.1G428200 Prupe.1G432000 Prupe.1G434900 Prupe.1G437600 Prupe.1G440000 Prupe.1G440200 Prupe.1G442700 Prupe.1G443900 Prupe.1G446500 Prupe.1G446700 Prupe.1G449700 Prupe.1G451900 Prupe.1G453300 Prupe.1G454100 Prupe.1G455100
Prupe.1G460000 Prupe.1G462100 Prupe.1G462700 Prupe.1G462800 Prupe.1G473500 Prupe.1G480100 Prupe.1G485700 Prupe.1G486600 Prupe.1G488700 Prupe.1G494300 Prupe.1G494400 Prupe.1G499800 Prupe.1G507500 Prupe.1G508400 Prupe.1G509900 Prupe.1G511800 Prupe.1G511900 Prupe.1G513000 Prupe.1G514900 Prupe.1G517200 Prupe.1G519000 Prupe.1G520200 Prupe.1G524300 Prupe.1G524500 Prupe.1G531700
Prupe.1G534400 Prupe.1G542500 Prupe.1G544900 Prupe.1G548800 Prupe.1G548900 Prupe.1G549000 Prupe.1G551200 Prupe.1G551900 Prupe.1G552300 Prupe.1G555200 Prupe.1G555900 Prupe.1G567000 Prupe.1G575100 Prupe.1G575600 Prupe.1G575700 Prupe.1G579600 Prupe.1G580300 Prupe.2G020600 Prupe.2G024900 Prupe.2G025400 Prupe.2G027600 Prupe.2G027900 Prupe.2G032000 Prupe.2G032200 Prupe.2G040100
Prupe.2G052500 Prupe.2G053800 Prupe.2G056600 Prupe.2G057200 Prupe.2G062400 Prupe.2G074200 Prupe.2G076600 Prupe.2G078900 Prupe.2G081200 Prupe.2G089100 Prupe.2G091900 Prupe.2G092000 Prupe.2G093800 Prupe.2G093900 Prupe.2G094300 Prupe.2G101100 Prupe.2G104700 Prupe.2G106800 Prupe.2G107400 Prupe.2G114300 Prupe.2G116600 Prupe.2G123700 Prupe.2G127800 Prupe.2G131700 Prupe.2G133300
Prupe.2G136700 Prupe.2G137600 Prupe.2G147100 Prupe.2G147200 Prupe.2G148100 Prupe.2G149900 Prupe.2G155100 Prupe.2G155500 Prupe.2G155600 Prupe.2G155900 Prupe.2G161400 Prupe.2G163700 Prupe.2G165600 Prupe.2G168400 Prupe.2G180800 Prupe.2G182100 Prupe.2G185900 Prupe.2G186700 Prupe.2G188000 Prupe.2G189900 Prupe.2G190400 Prupe.2G190600 Prupe.2G194000 Prupe.2G202900 Prupe.2G213200
Prupe.2G221000 Prupe.2G223700 Prupe.2G227500 Prupe.2G229500 Prupe.2G231900 Prupe.2G235900 Prupe.2G236700 Prupe.2G237600 Prupe.2G239200 Prupe.2G248500 Prupe.2G250100 Prupe.2G253300 Prupe.2G254300 Prupe.2G255100 Prupe.2G258200 Prupe.2G258900 Prupe.2G263000 Prupe.2G263500 Prupe.2G263700 Prupe.2G267700 Prupe.2G271200 Prupe.2G274700 Prupe.2G278900 Prupe.2G283500 Prupe.2G286700
Prupe.2G290200 Prupe.2G296000 Prupe.2G298300 Prupe.2G303400 Prupe.2G303600 Prupe.2G306200 Prupe.2G306300 Prupe.2G310700 Prupe.2G311700 Prupe.2G312300 Prupe.2G313700 Prupe.2G317600 Prupe.2G317700 Prupe.2G319800 Prupe.2G324600 Prupe.2G324700 Prupe.2G330100 Prupe.3G002400 Prupe.3G003200 Prupe.3G004900 Prupe.3G009600 Prupe.3G016600 Prupe.3G017600 Prupe.3G027900 Prupe.3G028500
Prupe.3G032900 Prupe.3G035400 Prupe.3G037200 Prupe.3G038700 Prupe.3G045200 Prupe.3G057200 Prupe.3G061800 Prupe.3G064900 Prupe.3G066000 Prupe.3G067700 Prupe.3G068800 Prupe.3G069400 Prupe.3G074300 Prupe.3G075400 Prupe.3G078200 Prupe.3G078700 Prupe.3G088200 Prupe.3G088300 Prupe.3G090600 Prupe.3G106200 Prupe.3G118000 Prupe.3G120300 Prupe.3G120700 Prupe.3G122700 Prupe.3G130100
Prupe.3G130700 Prupe.3G140000 Prupe.3G141900 Prupe.3G143300 Prupe.3G148500 Prupe.3G159900 Prupe.3G167200 Prupe.3G167800 Prupe.3G168400 Prupe.3G169400 Prupe.3G174200 Prupe.3G179000 Prupe.3G180200 Prupe.3G180400 Prupe.3G183500 Prupe.3G186800 Prupe.3G198400 Prupe.3G200500 Prupe.3G200800 Prupe.3G202900 Prupe.3G203000 Prupe.3G205000 Prupe.3G206300 Prupe.3G208400 Prupe.3G214800
Prupe.3G217800 Prupe.3G220300 Prupe.3G220600 Prupe.3G229400 Prupe.3G233700 Prupe.3G236200 Prupe.3G240300 Prupe.3G243300 Prupe.3G245800 Prupe.3G251300 Prupe.3G251400 Prupe.3G256900 Prupe.3G257000 Prupe.3G257600 Prupe.3G260500 Prupe.3G262000 Prupe.3G263000 Prupe.3G263100 Prupe.3G265400 Prupe.3G268600 Prupe.3G269100 Prupe.3G271000 Prupe.3G285200 Prupe.3G286000 Prupe.3G288900
Prupe.3G294100 Prupe.3G294200 Prupe.3G298200 Prupe.3G298400 Prupe.3G301500 Prupe.3G302200 Prupe.3G310100 Prupe.3G311000 Prupe.3G315900 Prupe.4G004200 Prupe.4G007300 Prupe.4G007900 Prupe.4G017700 Prupe.4G019600 Prupe.4G020800 Prupe.4G023700 Prupe.4G026100 Prupe.4G029100 Prupe.4G029900 Prupe.4G032800 Prupe.4G033000 Prupe.4G033200 Prupe.4G034500 Prupe.4G035500 Prupe.4G037100
Prupe.4G039200 Prupe.4G047200 Prupe.4G047500 Prupe.4G053700 Prupe.4G060400 Prupe.4G062200 Prupe.4G064500 Prupe.4G069400 Prupe.4G069600 Prupe.4G072600 Prupe.4G073600 Prupe.4G074200 Prupe.4G075700 Prupe.4G076500 Prupe.4G082600 Prupe.4G082700 Prupe.4G084000 Prupe.4G089000 Prupe.4G091200 Prupe.4G099600 Prupe.4G100000 Prupe.4G102900 Prupe.4G115200 Prupe.4G115300 Prupe.4G115400
Prupe.4G120800 Prupe.4G122200 Prupe.4G128600 Prupe.4G133400 Prupe.4G136600 Prupe.4G143600 Prupe.4G149500 Prupe.4G150400 Prupe.4G155700 Prupe.4G161100 Prupe.4G161800 Prupe.4G165000 Prupe.4G165100 Prupe.4G167600 Prupe.4G169900 Prupe.4G170100 Prupe.4G172100 Prupe.4G177800 Prupe.4G178100 Prupe.4G181600 Prupe.4G193000 Prupe.4G195400 Prupe.4G196400 Prupe.4G205800 Prupe.4G212800
Prupe.4G214400 Prupe.4G214500 Prupe.4G216200 Prupe.4G220100 Prupe.4G223600 Prupe.4G224300 Prupe.4G224800 Prupe.4G227700 Prupe.4G227800 Prupe.4G229800 Prupe.4G233800 Prupe.4G242500 Prupe.4G243800 Prupe.4G248800 Prupe.4G249900 Prupe.4G254400 Prupe.4G255500 Prupe.4G261600 Prupe.4G262600 Prupe.4G266900 Prupe.4G268900 Prupe.4G269800 Prupe.4G280900 Prupe.4G286600 Prupe.5G003300
Prupe.5G004700 Prupe.5G010900 Prupe.5G013600 Prupe.5G014100 Prupe.5G015000 Prupe.5G016400 Prupe.5G017600 Prupe.5G020800 Prupe.5G022200 Prupe.5G026600 Prupe.5G029000 Prupe.5G031200 Prupe.5G037100 Prupe.5G038500 Prupe.5G050400 Prupe.5G052300 Prupe.5G053000 Prupe.5G055300 Prupe.5G061100 Prupe.5G062000 Prupe.5G064600 Prupe.5G065600 Prupe.5G065900 Prupe.5G067800 Prupe.5G069400
Prupe.5G085200 Prupe.5G087400 Prupe.5G087500 Prupe.5G088700 Prupe.5G088800 Prupe.5G090000 Prupe.5G090100 Prupe.5G090400 Prupe.5G090500 Prupe.5G094900 Prupe.5G097500 Prupe.5G097700 Prupe.5G097800 Prupe.5G101800 Prupe.5G105000 Prupe.5G106200 Prupe.5G108900 Prupe.5G109700 Prupe.5G110200 Prupe.5G111200 Prupe.5G111600 Prupe.5G113100 Prupe.5G113200 Prupe.5G114400 Prupe.5G121200
Prupe.5G123400 Prupe.5G132900 Prupe.5G133200 Prupe.5G137600 Prupe.5G137700 Prupe.5G138900 Prupe.5G152100 Prupe.5G161200 Prupe.5G162500 Prupe.5G165200 Prupe.5G166500 Prupe.5G176300 Prupe.5G181800 Prupe.5G182200 Prupe.5G193400 Prupe.5G193700 Prupe.5G195200 Prupe.5G195300 Prupe.5G200700 Prupe.5G201100 Prupe.5G206800 Prupe.5G214700 Prupe.5G216300 Prupe.5G216400 Prupe.5G221000
Prupe.5G221500 Prupe.5G232500 Prupe.5G233000 Prupe.5G233300 Prupe.5G237000 Prupe.5G238800 Prupe.5G245600 Prupe.6G008800 Prupe.6G019900 Prupe.6G029900 Prupe.6G031100 Prupe.6G039600 Prupe.6G040300 Prupe.6G042100 Prupe.6G042600 Prupe.6G046100 Prupe.6G046400 Prupe.6G046800 Prupe.6G050900 Prupe.6G052800 Prupe.6G052900 Prupe.6G054700 Prupe.6G054800 Prupe.6G055400 Prupe.6G056000
Prupe.6G057100 Prupe.6G057400 Prupe.6G059600 Prupe.6G061100 Prupe.6G061200 Prupe.6G064900 Prupe.6G065400 Prupe.6G065800 Prupe.6G068800 Prupe.6G069600 Prupe.6G069800 Prupe.6G071200 Prupe.6G080100 Prupe.6G080400 Prupe.6G080700 Prupe.6G088100 Prupe.6G088700 Prupe.6G090200 Prupe.6G097000 Prupe.6G109000 Prupe.6G110300 Prupe.6G114400 Prupe.6G119600 Prupe.6G123100 Prupe.6G126700
Prupe.6G130000 Prupe.6G137800 Prupe.6G137900 Prupe.6G138000 Prupe.6G139300 Prupe.6G140100 Prupe.6G140200 Prupe.6G142200 Prupe.6G142300 Prupe.6G143100 Prupe.6G145200 Prupe.6G149400 Prupe.6G154000 Prupe.6G154800 Prupe.6G155700 Prupe.6G156700 Prupe.6G159100 Prupe.6G159200 Prupe.6G159900 Prupe.6G161500 Prupe.6G162400 Prupe.6G164000 Prupe.6G166700 Prupe.6G177600 Prupe.6G184800
Prupe.6G187400 Prupe.6G188400 Prupe.6G188700 Prupe.6G190700 Prupe.6G191300 Prupe.6G192700 Prupe.6G201800 Prupe.6G205900 Prupe.6G212700 Prupe.6G220300 Prupe.6G222300 Prupe.6G224400 Prupe.6G226100 Prupe.6G226200 Prupe.6G227700 Prupe.6G241900 Prupe.6G242100 Prupe.6G245600 Prupe.6G248800 Prupe.6G249500 Prupe.6G250600 Prupe.6G252900 Prupe.6G254000 Prupe.6G255200 Prupe.6G255300
Prupe.6G256100 Prupe.6G257500 Prupe.6G260900 Prupe.6G261500 Prupe.6G269700 Prupe.6G279400 Prupe.6G281200 Prupe.6G285300 Prupe.6G287000 Prupe.6G289200 Prupe.6G290900 Prupe.6G295900 Prupe.6G297000 Prupe.6G298400 Prupe.6G302400 Prupe.6G308000 Prupe.6G309700 Prupe.6G314100 Prupe.6G314800 Prupe.6G315200 Prupe.6G323400 Prupe.6G323800 Prupe.6G326500 Prupe.6G334700 Prupe.6G336000
Prupe.6G336600 Prupe.6G337800 Prupe.6G337900 Prupe.6G339500 Prupe.6G340000 Prupe.6G345100 Prupe.6G345600 Prupe.6G347400 Prupe.6G351500 Prupe.6G352700 Prupe.6G365000 Prupe.7G004700 Prupe.7G015800 Prupe.7G016900 Prupe.7G017500 Prupe.7G019900 Prupe.7G025900 Prupe.7G035900 Prupe.7G037100 Prupe.7G037600 Prupe.7G037700 Prupe.7G041800 Prupe.7G047300 Prupe.7G051600 Prupe.7G054900
Prupe.7G056400 Prupe.7G058000 Prupe.7G068100 Prupe.7G069900 Prupe.7G070200 Prupe.7G079700 Prupe.7G081600 Prupe.7G085000 Prupe.7G086300 Prupe.7G088900 Prupe.7G091300 Prupe.7G102500 Prupe.7G104300 Prupe.7G117100 Prupe.7G120700 Prupe.7G122400 Prupe.7G124400 Prupe.7G130500 Prupe.7G132700 Prupe.7G132900 Prupe.7G133100 Prupe.7G133300 Prupe.7G134100 Prupe.7G136200 Prupe.7G136400
Prupe.7G137600 Prupe.7G145600 Prupe.7G146700 Prupe.7G148200 Prupe.7G154800 Prupe.7G161400 Prupe.7G170400 Prupe.7G176400 Prupe.7G178000 Prupe.7G179400 Prupe.7G186500 Prupe.7G186700 Prupe.7G190700 Prupe.7G197000 Prupe.7G198100 Prupe.7G198300 Prupe.7G203100 Prupe.7G203300 Prupe.7G207000 Prupe.7G208100 Prupe.7G209600 Prupe.7G214300 Prupe.7G216900 Prupe.7G217100 Prupe.7G224600
Prupe.7G225000 Prupe.7G226400 Prupe.7G226700 Prupe.7G227100 Prupe.7G232200 Prupe.7G236000 Prupe.7G238700 Prupe.7G244800 Prupe.7G248700 Prupe.7G252300 Prupe.7G261600 Prupe.7G264300 Prupe.7G264400 Prupe.8G001700 Prupe.8G002900 Prupe.8G005600 Prupe.8G011500 Prupe.8G014300 Prupe.8G017400 Prupe.8G019100 Prupe.8G019600 Prupe.8G022300 Prupe.8G031500 Prupe.8G044200 Prupe.8G047000
Prupe.8G049000 Prupe.8G050600 Prupe.8G051700 Prupe.8G053300 Prupe.8G055100 Prupe.8G055500 Prupe.8G055600 Prupe.8G055700 Prupe.8G056300 Prupe.8G056600 Prupe.8G058200 Prupe.8G058500 Prupe.8G060500 Prupe.8G064900 Prupe.8G070800 Prupe.8G077600 Prupe.8G082600 Prupe.8G098100 Prupe.8G101600 Prupe.8G102100 Prupe.8G102300 Prupe.8G106100 Prupe.8G111800 Prupe.8G112000 Prupe.8G117900
Prupe.8G123800 Prupe.8G127100 Prupe.8G127400 Prupe.8G129400 Prupe.8G133700 Prupe.8G136700 Prupe.8G139500 Prupe.8G139800 Prupe.8G139900 Prupe.8G145200 Prupe.8G145300 Prupe.8G148900 Prupe.8G162100 Prupe.8G162800 Prupe.8G163000 Prupe.8G164600 Prupe.8G164900 Prupe.8G165300 Prupe.8G165600 Prupe.8G168500 Prupe.8G170300 Prupe.8G172300 Prupe.8G172900 Prupe.8G177200 Prupe.8G177500
Prupe.8G177600 Prupe.8G183400 Prupe.8G186300 Prupe.8G186900 Prupe.8G190200 Prupe.8G190500 Prupe.8G191700 Prupe.8G196200 Prupe.8G197500 Prupe.8G201000 Prupe.8G201900 Prupe.8G202000 Prupe.8G202700 Prupe.8G203500 Prupe.8G210700 Prupe.8G217000 Prupe.8G217300 Prupe.8G219600 Prupe.8G224800 Prupe.8G232600 Prupe.8G235600 Prupe.8G236100 Prupe.8G240800 Prupe.8G241300 Prupe.8G247100
Prupe.8G247200 Prupe.8G247900 Prupe.8G248000 Prupe.8G253100 Prupe.8G259700 Prupe.8G260900 Prupe.I004600 Prupe.I004900
